Histidine biosynthesis in Paludibaculum fermentans P105

Genome GCF_015277775.1 (Acidobacteriota); 10 of 11 orthologous groups present.

- PrsA, Phosphoribosylpyrophosphate synthetase (COG0462; EC 2.7.6.1): IRI77_RS07425 (WP_194451435.1, 316 aa)
  D-ribose 5-phosphate + ATP = 5-phospho-alpha-D-ribose 1-diphosphate + AMP + H(+)
- HisG, ATP phosphoribosyltransferase (COG0040; EC 2.4.2.17): IRI77_RS08620 (WP_194451665.1, 289 aa)
  1-(5-phospho-beta-D-ribosyl)-ATP + diphosphate = 5-phospho-alpha-D-ribose 1-diphosphate + ATP
- HisI1, Phosphoribosyl-AMP cyclohydrolase (COG0139; EC 3.5.4.19): IRI77_RS08615 (WP_194451664.1, 122 aa)
  1-(5-phospho-beta-D-ribosyl)-5'-AMP + H2O = 1-(5-phospho-beta-D-ribosyl)-5-[(5-phospho-beta-D-ribosylamino)methylideneamino]imidazole-4-carboxamide
- HisA, Phosphoribosylformimino-5-aminoimidazole carboxamide ribonucleotide (ProFAR) isomerase (COG0106; EC 5.3.1.16): IRI77_RS08655 (WP_194451671.1, 233 aa)
  1-(5-phospho-beta-D-ribosyl)-5-[(5-phospho-beta-D-ribosylamino)methylideneamino]imidazole-4-carboxamide = 5-[(5-phospho-1-deoxy-D-ribulos-1-ylimino)methylamino]-1-(5-phospho-beta-D-ribosyl)imidazole-4-carboxamide
- HisF, Imidazole glycerol-phosphate, synthase subunit (COG0107; EC 4.3.2.10): IRI77_RS08650 (WP_194451670.1, 254 aa)
  5-[(5-phospho-1-deoxy-D-ribulos-1-ylimino)methylamino]-1-(5-phospho-beta-D-ribosyl)imidazole-4-carboxamide + L-glutamine = D-erythro-1-(imidazol-4-yl)glycerol 3-phosphate + 5-amino-1-(5-phospho-beta-D-ribosyl)imidazole-4-carboxamide + L-glutamate + H(+)
- HisH, Imidazole glycerol-phosphate synthase, glutamine amidotransferase subunit (COG0118; EC 4.3.2.10): IRI77_RS08645 (WP_194451669.1, 197 aa)
  5-[(5-phospho-1-deoxy-D-ribulos-1-ylimino)methylamino]-1-(5-phospho-beta-D-ribosyl)imidazole-4-carboxamide + L-glutamine = D-erythro-1-(imidazol-4-yl)glycerol 3-phosphate + 5-amino-1-(5-phospho-beta-D-ribosyl)imidazole-4-carboxamide + L-glutamate + H(+)
- HisB2, Imidazole glycerol-phosphate dehydratase (COG0131; EC 4.2.1.19): IRI77_RS08640 (WP_194451668.1, 196 aa)
  D-erythro-1-(imidazol-4-yl)glycerol 3-phosphate = 3-(imidazol-4-yl)-2-oxopropyl phosphate + H2O
- HisB1/GmhB, Histidinol phosphatase, HAD superfamily (COG0241; EC 3.1.3.15): IRI77_RS05985 (WP_194451161.1, 182 aa)
  L-histidinol phosphate + H2O = L-histidinol + phosphate
- HIS2, Histidinol phosphatase, PHP family (COG1387; EC 3.1.3.15): IRI77_RS14340 (WP_194452728.1, 567 aa), IRI77_RS23275 (WP_194447403.1, 260 aa), IRI77_RS28215 (WP_194448313.1, 497 aa)
  L-histidinol phosphate + H2O = L-histidinol + phosphate
- HisD, Histidinol dehydrogenase (COG0141; EC 1.1.1.23): IRI77_RS08625 (WP_194451666.1, 413 aa)
  L-histidinol + 2 NAD(+) + H2O = L-histidine + 2 NADH + 3 H(+)
Not found in this genome: HisI2 (COG0140)
